Protein homeostasis > autophagy > nucleation complexes > auxiliary ATG6-stability component TRAF1
Sorghum bicolor, MapMan bin assignment (PLAZA 5.0)

Identifier: 19.3.2.3
Parent bin: Protein homeostasis > autophagy > nucleation complexes

Genes assigned to this bin (4):
LOC8072146, LOC8080087, LOC8069743, LOC8069744
